Organism: Manihot esculenta
Source: MapMan bin assignment (MapMan store resource 540)

Component (1):
LOC110629813

Scaffolding component (1):
LOC110623569

MapMan bin: DNA damage response > nucleotide excision repair (NER) > XPF-ERCC1 DNA repair endonuclease complex
Identifier: 14.6.4
Parent bin: DNA damage response > nucleotide excision repair (NER)
Child terms with annotated genes: DNA damage response > nucleotide excision repair (NER) > XPF-ERCC1 DNA repair endonuclease complex > endonuclease component XPF (1); DNA damage response > nucleotide excision repair (NER) > XPF-ERCC1 DNA repair endonuclease complex > scaffolding component ERCC1 (1)
